baicalein degradation (hydrogen peroxide detoxification)

Organism: Cannabis sativa Purple Kush
Source: Csativa_pkCyc enzyme list, placed on PMN pathways by enzyme name (computationally predicted pathway/genome database)

Identifier: PWY-7214
Pathway class: Phenylpropanoid Derivative Degradation; Reactive Oxygen Species Degradation
Linked pathways: baicalin -> baicalein metabolism
Expected taxonomic range: Viridiplantae
Expected taxonomic range: Viridiplantae
References: PMID 12232215, 2152793, 20870416, 8593473, 10858442, 9575222, 10473572, 2643477

Summary (from the reference record of this pathway):
The degradation of baicalein, a main flavone found in the genus Scutellaria, is part of a novel and rapid detoxification process of hydrogen peroxide generated in oxidative bursts. Oxidative bursts are caused by mechanical damage or pathogen attacks and constitute a first response in plant defense [PMID 12232215]. Reactive oxygen species (ROS) are known to inhibit spore germination of fungal pathogens and are generally recognized for lowering pathogen viability. However, if not maintained at a non-lethal level hydrogen peroxide may cause irreparable oxidative damage to its host. Except for the hypersensitive response, which causes the death of host cells and creates a barrier against pathogens [PMID 2152793], plants need to keep a low level of ROS through the enzymatic action of peroxidases and catalases [PMID 20870416]. The first step in the pathway is the deglucuronidation of baicalin to baicalein catalyzed by the baicalin β-D-glucuronidase (baicalinase) (see baicalein metabolism), [PMID 8593473], [PMID 10858442]. This reaction produces baicalein which is an potent antifungal and antiviral agent. In addition baicalein is, besides luteolin, also the only substrate for anionic cell-wall associated peroxidases which catalyze its oxidation to 6,7-dehydrobaicalein. Three baicalein specific peroxidases have been cloned and characterized to date [PMID 9575222] [PMID 10473572]. Peroxidase 1 is special in a sense that, upon stress, it not only acts as an enzyme but also as an structural protein that covalently cross-links with lignincellulose and in doing so reinforces the stability of the cell wall. In the presence of hydrogen peroxide peroxidase 1 becomes insoluble, hence, acts like defense-related structural proteins (extensins and proline-rich proteins) [PMID 2643477]. This reaction is catalyzed by peroxidase itself and efficiently consummates hydrogen peroxide. The other two baicalein specific peroxidases (peroxidase 2 and 3) remain soluble upon stress, hence act not as structural proteins but also efficiently detoxify hydrogen peroxide. The pathway is activated in a short time after exposure to stress. It was proposed that the constitutive presence of the peroxidases and the substrates, i.e. baicalein allow for such a rapid response as the peroxidases are not up-regulated under stress [PMID 10473572].

Reaction steps:
1. baicalin + H2O => baicalein + D-glucopyranuronate (EC 3.2.1.167; RXN-11760)
   no enzyme is linked to this step in the database
2. baicalein + hydrogen peroxide => 6,7-dehydrobaicalein + 2 H2O (EC 1.11.1.7; RXN-14240)
   enzyme: baicalein peroxidase, encoded by PK29443.1, PK09226.1

Genes (2): PK29443.1, PK09226.1
